# Potri.012G073900 targets

Organism: Populus trichocarpa
Source: PlantRegMap
Method: promoter scan with the factor's binding motif, no further support

Genes with the motif in their promoter (347):
Potri.001G001800, Potri.001G013400, Potri.001G014800, Potri.001G051800, Potri.001G070000, Potri.001G076300, Potri.001G088700, Potri.001G091400, Potri.001G109800, Potri.001G114400, Potri.001G141300, Potri.001G141800, Potri.001G153300, Potri.001G163200, Potri.001G165500, Potri.001G170200, Potri.001G182900, Potri.001G204900, Potri.001G205400, Potri.001G206400, Potri.001G220800, Potri.001G222800, Potri.001G223600, Potri.001G223700, Potri.001G223800,
Potri.001G224000, Potri.001G264900, Potri.001G270000, Potri.001G294800, Potri.001G324500, Potri.001G327300, Potri.001G332400, Potri.001G339300, Potri.001G346100, Potri.001G355900, Potri.001G364300, Potri.001G364900, Potri.001G370200, Potri.001G382000, Potri.001G382400, Potri.001G385800, Potri.001G387300, Potri.001G400800, Potri.001G407000, Potri.001G425800, Potri.001G427400, Potri.001G429200, Potri.001G430000, Potri.001G431600, Potri.001G432400,
Potri.001G433800, Potri.001G459700, Potri.001G464400, Potri.002G002700, Potri.002G002800, Potri.002G004600, Potri.002G004700, Potri.002G008600, Potri.002G009600, Potri.002G017300, Potri.002G031400, Potri.002G032100, Potri.002G035400, Potri.002G058900, Potri.002G066400, Potri.002G081400, Potri.002G086900, Potri.002G097100, Potri.002G099100, Potri.002G101100, Potri.002G109900, Potri.002G118100, Potri.002G130900, Potri.002G134300, Potri.002G134400,
Potri.002G149900, Potri.002G168000, Potri.002G168900, Potri.002G219600, Potri.002G234400, Potri.003G025100, Potri.003G026700, Potri.003G050900, Potri.003G055300, Potri.003G057500, Potri.003G066600, Potri.003G074900, Potri.003G089100, Potri.003G099500, Potri.003G126100, Potri.003G155100, Potri.003G182300, Potri.003G208900, Potri.003G214800, Potri.003G214900, Potri.004G000400, Potri.004G003800, Potri.004G022100, Potri.004G022400, Potri.004G040600,
Potri.004G072900, Potri.004G085100, Potri.004G103500, Potri.004G108300, Potri.004G116800, Potri.004G126100, Potri.004G149600, Potri.004G156800, Potri.004G173800, Potri.004G177100, Potri.004G183100, Potri.004G203900, Potri.004G215700, Potri.005G054500, Potri.005G062300, Potri.005G067900, Potri.005G078000, Potri.005G081400, Potri.005G096300, Potri.005G098700, Potri.005G099000, Potri.005G130700, Potri.005G133800, Potri.005G146000, Potri.005G156600,
Potri.005G159400, Potri.005G161000, Potri.005G178700, Potri.005G190300, Potri.005G227100, Potri.005G229200, Potri.005G236400, Potri.005G236500, Potri.005G240700, Potri.005G252900, Potri.005G258400, Potri.006G007100, Potri.006G009600, Potri.006G012300, Potri.006G038400, Potri.006G046300, Potri.006G055100, Potri.006G080100, Potri.006G088000, Potri.006G104900, Potri.006G108900, Potri.006G153200, Potri.006G168000, Potri.006G178000, Potri.006G199600,
Potri.006G200600, Potri.006G205600, Potri.006G231200, Potri.006G233800, Potri.006G239900, Potri.006G245800, Potri.006G254900, Potri.006G270300, Potri.007G000400, Potri.007G011600, Potri.007G027400, Potri.007G035000, Potri.007G050600, Potri.007G053000, Potri.007G056100, Potri.007G059200, Potri.007G062500, Potri.007G065900, Potri.007G094400, Potri.007G118400, Potri.007G127300, Potri.008G005500, Potri.008G032900, Potri.008G037600, Potri.008G083500,
Potri.008G106300, Potri.008G142700, Potri.008G174900, Potri.008G176000, Potri.008G180400, Potri.008G183200, Potri.008G206000, Potri.009G001800, Potri.009G015300, Potri.009G018200, Potri.009G020200, Potri.009G021600, Potri.009G028900, Potri.009G041300, Potri.009G050000, Potri.009G094900, Potri.009G098600, Potri.009G106900, Potri.009G111200, Potri.009G149000, Potri.009G154800, Potri.009G163400, Potri.010G002900, Potri.010G021800, Potri.010G022800,
Potri.010G028600, Potri.010G041200, Potri.010G050300, Potri.010G054100, Potri.010G066300, Potri.010G070200, Potri.010G075800, Potri.010G082100, Potri.010G082400, Potri.010G098900, Potri.010G131100, Potri.010G142600, Potri.010G142900, Potri.010G169500, Potri.010G185200, Potri.010G191300, Potri.010G193500, Potri.010G200600, Potri.010G213600, Potri.011G002100, Potri.011G011300, Potri.011G027000, Potri.011G046900, Potri.011G056700, Potri.011G066700,
Potri.011G071600, Potri.011G075900, Potri.011G079500, Potri.011G094800, Potri.011G097800, Potri.011G122100, Potri.011G141500, Potri.011G163200, Potri.012G008100, Potri.012G008500, Potri.012G014700, Potri.012G020700, Potri.012G075600, Potri.012G079400, Potri.012G083000, Potri.012G088900, Potri.012G108700, Potri.012G123700, Potri.013G005300, Potri.013G021300, Potri.013G053800, Potri.013G053900, Potri.013G070400, Potri.013G085800, Potri.013G085900,
Potri.013G119000, Potri.013G119900, Potri.013G120800, Potri.013G120900, Potri.013G122200, Potri.013G152500, Potri.013G155800, Potri.014G001400, Potri.014G007200, Potri.014G019100, Potri.014G038600, Potri.014G060000, Potri.014G069100, Potri.014G077300, Potri.014G091500, Potri.014G092800, Potri.014G103200, Potri.014G110600, Potri.014G110700, Potri.014G150500, Potri.014G155700, Potri.014G188100, Potri.014G188200, Potri.014G192500, Potri.015G000100,
Potri.015G002000, Potri.015G002200, Potri.015G030400, Potri.015G091700, Potri.015G098500, Potri.015G101800, Potri.015G109100, Potri.015G110800, Potri.015G140100, Potri.015G140400, Potri.016G004400, Potri.016G006600, Potri.016G028200, Potri.016G032400, Potri.016G034300, Potri.016G101500, Potri.016G139200, Potri.017G021200, Potri.017G036000, Potri.017G058200, Potri.017G060700, Potri.017G063200, Potri.017G069900, Potri.017G089500, Potri.017G119600,
Potri.017G124900, Potri.017G128100, Potri.017G128800, Potri.017G128900, Potri.017G136400, Potri.017G153100, Potri.018G016800, Potri.018G022600, Potri.018G024000, Potri.018G024300, Potri.018G028800, Potri.018G030800, Potri.018G034800, Potri.018G065500, Potri.018G078700, Potri.018G085600, Potri.018G107700, Potri.018G111000, Potri.018G115800, Potri.018G119900, Potri.018G134400, Potri.018G139600, Potri.018G147300, Potri.018G152100, Potri.019G000800,
Potri.019G023700, Potri.019G031900, Potri.019G033000, Potri.019G069400, Potri.019G083100, Potri.019G089000, Potri.019G098400, Potri.019G101200, Potri.019G126400, Potri.T000100, Potri.T001200, Potri.T007300, Potri.T016900, Potri.T032600, Potri.T066000, Potri.T070000, Potri.T083000, Potri.T102700, Potri.T123700, Potri.T129200, Potri.T131800, Potri.T170400
